# RNA processing > pre-RNA splicing > U2-type-intron-specific major spliceosome > U2 small nuclear ribonucleoprotein particle (snRNP) > protein factor (U2B)

Organism: Glycine max
Source: MapMan bin assignment (MapMan store resource 533)

Genes assigned to this bin (2):
- LOC100805822 (U2 small nuclear ribonucleoprotein B''-like)
- LOC100499914 (uncharacterized LOC100499914)

Identifier: 16.1.1.2.2
Parent bin: RNA processing > pre-RNA splicing > U2-type-intron-specific major spliceosome > U2 small nuclear ribonucleoprotein particle (snRNP)
